One subsystem of Path2Models BMID000000141064, a genome-scale metabolic model of Pectobacterium wasabiae (strain WPP163): 3 reactions and 4 genes.
The model assigns no subsystems; reactions are grouped by the KEGG pathway of their KEGG reaction, so a group may be only a fragment of its pathway. Arrows are two-way because the pipeline did not curate directions.

1. chorismate hydroxymutase, EC 5.4.4.2, 5.4.99.6
   chorismate(2-) <=> isochorismate(2-)  (intracellular)
   Genes: Pecwa_0560 or Pecwa_3204
   KEGG R01717

2. Isochorismate pyruvate-hydrolase, EC 3.3.2.1
   H2O + isochorismate(2-) <=> 2,3-dihydroxy-2,3-dihydrobenzoate + pyruvate  (intracellular)
   Genes: Pecwa_3737
   KEGG R03037

3. 2,3-dihydro-2,3-dihydroxybenzoate:NAD+ oxidoreductase, EC 1.3.1.28
   H(+) + NADH(2-) + 2,3-dihydroxybenzoate <=> 2,3-dihydroxy-2,3-dihydrobenzoate + NAD(+)  (intracellular)
   Genes: Pecwa_0563
   KEGG R01505

Subsystem: Biosynthesis of siderophore group nonribosomal peptides